A KEGG organism pathway
Organism: Sulfurifustis variabilis (Prokaryotes > Bacteria > other Gammaproteobacteria > Sulfurifustis)
The steps and any description are KEGG's general ones. This genome's genes are matched to them by orthology.

[Reaction sequence 1]
1) Phosphoenolpyruvate + D-Erythrose 4-phosphate => 2-Dehydro-3-deoxy-D-arabino-heptonate 7-phosphate. Phosphoenolpyruvate + D-Erythrose 4-phosphate + H2O <=> 2-Dehydro-3-deoxy-D-arabino-heptonate 7-phosphate + Orthophosphate (R01826, EC 2.5.1.54). Catalysed by 3-deoxy-7-phosphoheptulonate synthase: SVA_1081; 3-deoxy-7-phosphoheptulonate synthase: SVA_2363.
2) 2-Dehydro-3-deoxy-D-arabino-heptonate 7-phosphate => 3-Dehydroquinate. 2-Dehydro-3-deoxy-D-arabino-heptonate 7-phosphate <=> 3-Dehydroquinate + Orthophosphate (R03083, EC 4.2.3.4). Catalysed by 3-dehydroquinate synthase: SVA_0055, SVA_3731.
3) 3-Dehydroquinate <=> 3-Dehydroshikimate. 3-Dehydroquinate <=> 3-Dehydroshikimate + H2O (R03084, EC 4.2.1.10). Catalysed by 3-dehydroquinate dehydratase II: SVA_3825.
4) 3-Dehydroshikimate <=> Shikimate. Shikimate + NADP+ <=> 3-Dehydroshikimate + NADPH + H+ (R02413, EC 1.1.1.25). Catalysed by shikimate dehydrogenase: SVA_0126.
5) Shikimate => Shikimate 3-phosphate. ATP + Shikimate <=> ADP + Shikimate 3-phosphate (R02412, EC 2.7.1.71). Catalysed by shikimate kinase: SVA_0054.
6) Shikimate 3-phosphate <=> 5-O-(1-Carboxyvinyl)-3-phosphoshikimate. Phosphoenolpyruvate + Shikimate 3-phosphate <=> Orthophosphate + 5-O-(1-Carboxyvinyl)-3-phosphoshikimate (R03460, EC 2.5.1.19). Catalysed by 3-phosphoshikimate 1-carboxyvinyltransferase: SVA_2071.
7) 5-O-(1-Carboxyvinyl)-3-phosphoshikimate => Chorismate. 5-O-(1-Carboxyvinyl)-3-phosphoshikimate <=> Chorismate + Orthophosphate (R01714, EC 4.2.3.5). Catalysed by chorismate synthase: SVA_1284.

[Reaction sequence 2]
1) Chorismate => Anthranilate. Chorismate + Ammonia <=> Anthranilate + Pyruvate + H2O (R00985, EC 4.1.3.27). Catalysed by anthranilate synthase component I: SVA_3424; anthranilate synthase component II: SVA_3423. Alternatively: Chorismate + L-Glutamine <=> Anthranilate + Pyruvate + L-Glutamate (R00986, EC 4.1.3.27). Catalysed by anthranilate synthase component I: SVA_3424; anthranilate synthase component II: SVA_3423.
2) Anthranilate <=> N-(5-Phospho-D-ribosyl)anthranilate. N-(5-Phospho-D-ribosyl)anthranilate + Diphosphate <=> Anthranilate + 5-Phospho-alpha-D-ribose 1-diphosphate (R01073, EC 2.4.2.18). Catalysed by anthranilate phosphoribosyltransferase: SVA_3422.
3) N-(5-Phospho-D-ribosyl)anthranilate <=> 1-(2-Carboxyphenylamino)-1-deoxy-D-ribulose 5-phosphate (R03509, EC 5.3.1.24). Catalysed by phosphoribosylanthranilate isomerase: SVA_0718.
4) 1-(2-Carboxyphenylamino)-1-deoxy-D-ribulose 5-phosphate <=> Indoleglycerol phosphate. 1-(2-Carboxyphenylamino)-1-deoxy-D-ribulose 5-phosphate <=> Indoleglycerol phosphate + CO2 + H2O (R03508, EC 4.1.1.48). Catalysed by indole-3-glycerol phosphate synthase: SVA_3421.
5) Indoleglycerol phosphate <=> L-Tryptophan. L-Serine + Indoleglycerol phosphate <=> L-Tryptophan + D-Glyceraldehyde 3-phosphate + H2O (R02722, EC 4.2.1.20). Catalysed by tryptophan synthase alpha chain: SVA_0720; tryptophan synthase beta chain: SVA_0719; tryptophan synthase beta chain: SVA_0283.

[Reaction sequence 3]
1) Chorismate <=> Prephenate (R01715, EC 5.4.99.5). Catalysed by chorismate mutase / prephenate dehydratase: SVA_2074.
2) Prephenate <=> 3-(4-Hydroxyphenyl)pyruvate. Prephenate + NAD+ <=> 3-(4-Hydroxyphenyl)pyruvate + CO2 + NADH + H+ (R01728, EC 1.3.1.12). Catalysed by prephenate dehydrogenase: SVA_2072.
3) 3-(4-Hydroxyphenyl)pyruvate <=> L-Tyrosine. L-Tyrosine + 2-Oxoglutarate <=> 3-(4-Hydroxyphenyl)pyruvate + L-Glutamate (R00734, EC 2.6.1.1, 2.6.1.9). Catalysed by aspartate aminotransferase: SVA_1679; histidinol-phosphate aminotransferase: SVA_0662, SVA_2073.

[Further reactions]
  Prephenate => Phenylpyruvate. Prephenate <=> Phenylpyruvate + H2O + CO2 (R01373, EC 4.2.1.51). Catalysed by chorismate mutase / prephenate dehydratase: SVA_2074.
  Phenylpyruvate <=> L-Phenylalanine. L-Phenylalanine + 2-Oxoglutarate <=> Phenylpyruvate + L-Glutamate (R00694, EC 2.6.1.1, 2.6.1.9). Catalysed by aspartate aminotransferase: SVA_1679; histidinol-phosphate aminotransferase: SVA_0662, SVA_2073.
  L-Arogenate => L-Phenylalanine. L-Arogenate <=> L-Phenylalanine + H2O + CO2 (R00691, EC 4.2.1.51). Catalysed by chorismate mutase / prephenate dehydratase: SVA_2074.
  Indoleglycerol phosphate <=> Indole. Indoleglycerol phosphate <=> Indole + D-Glyceraldehyde 3-phosphate (R02340, EC 4.2.1.20). Catalysed by tryptophan synthase alpha chain: SVA_0720; tryptophan synthase beta chain: SVA_0719; tryptophan synthase beta chain: SVA_0283.
  Indole => L-Tryptophan. L-Serine + Indole <=> L-Tryptophan + H2O (R00674, EC 4.2.1.20). Catalysed by tryptophan synthase alpha chain: SVA_0720; tryptophan synthase beta chain: SVA_0719; tryptophan synthase beta chain: SVA_0283.

Name of this pathway: Phenylalanine, tyrosine and tryptophan biosynthesis - Sulfurifustis variabilis
KEGG pathway sva00400
Class: Metabolism > Amino acid metabolism

[Modules complete in this genome]
  Shikimate pathway, phosphoenolpyruvate + erythrose-4P => chorismate (M00022)
  Tryptophan biosynthesis, chorismate => tryptophan (M00023)
